Organism: Rhodanobacter fulvus Jip2. Proteins placed by automatic annotation (unreviewed entries).

Sub-pathway: AMP from ADP
Step 1 of 1: adenylate kinase (EC 2.7.4.3). Genes: adk (UU9_07221, I4VRZ6)
  AMP + ATP = 2 ADP [RHEA:12973]

Sub-pathway: AMP from adenine
Step 1 of 1: adenine phosphoribosyltransferase (EC 2.4.2.7). Genes: apt (UU9_02536, I4VXZ2)
  AMP + diphosphate = 5-phospho-alpha-D-ribose 1-diphosphate + adenine [RHEA:16609]

Pathway: AMP biosynthesis via salvage pathway (purine metabolism) in Rhodanobacter fulvus Jip2.
